One subsystem of AGORA2 Intestinimonas butyriciproducens SRB 521 5 I, a genome-scale metabolic model of Intestinimonas butyriciproducens SRB 521 5 I, version 2.01: 4 reactions and 5 genes.
Reactions are grouped by the subsystem they have in other AGORA2 strains.

1. GTP diphosphokinase, EC 2.7.6.5
   ATP + GTP → AMP + Guanosine 3-diphosphate 5-triphosphate + proton  (cytoplasm)
   Genes: Intestinimonas_butyriciproducens_SRB_521_5_I__.RAST.CDS.72

2. 5-Nucleotidase (dTMP), EC 3.1.3.35, 3.1.3.5, 3.1.3.89
   Water + NMN → hydrogenphosphate + N-Ribosylnicotinamide  (cytoplasm)
   Genes: Intestinimonas_butyriciproducens_SRB_521_5_I__.RAST.CDS.1991 or Intestinimonas_butyriciproducens_SRB_521_5_I__.RAST.CDS.2937 or Intestinimonas_butyriciproducens_SRB_521_5_I__.RAST.CDS.2936

3. Riboflavin Kinase, EC 2.7.1.26
   ATP + Riboflavin → ADP + FMN + proton  (cytoplasm)
   Genes: Intestinimonas_butyriciproducens_SRB_521_5_I__.RAST.CDS.657 and Intestinimonas_butyriciproducens_SRB_521_5_I__.RAST.CDS.657

4. FMN Adenylyltransferase, EC 2.7.7.2
   ATP + FMN + proton → Flavin adenine dinucleotide oxidized + Diphosphate  (cytoplasm)
   Genes: Intestinimonas_butyriciproducens_SRB_521_5_I__.RAST.CDS.657 and Intestinimonas_butyriciproducens_SRB_521_5_I__.RAST.CDS.657

Genes: Intestinimonas_butyriciproducens_SRB_521_5_I__.RAST.CDS.657, Intestinimonas_butyriciproducens_SRB_521_5_I__.RAST.CDS.72, Intestinimonas_butyriciproducens_SRB_521_5_I__.RAST.CDS.1991, Intestinimonas_butyriciproducens_SRB_521_5_I__.RAST.CDS.2937, Intestinimonas_butyriciproducens_SRB_521_5_I__.RAST.CDS.2936

Subsystem: Vitamin B2 metabolism